# Photosynthesis > photophosphorylation > photosystem II > photosynthetic acclimation > non-photochemical quenching (NPQ) > qH-type antenna quenching > NPQ-regulatory lipocalin (LCNP)

Organism: Ceratophyllum demersum
Source: MapMan bin assignment (PLAZA 5.0)

Genes assigned to this bin (1):
- CDE01G0156

Identifier: 1.1.1.5.3.2.1
Parent bin: Photosynthesis > photophosphorylation > photosystem II > photosynthetic acclimation > non-photochemical quenching (NPQ) > qH-type antenna quenching
